A KEGG organism pathway
Organism: Saccharolobus shibatae (Prokaryotes > Archaea > Thermoproteota > Saccharolobus)
Derived from the reference map by orthology, which does not show that the pathway is active here.

Reaction sequence 1 (genes listed for only part of it):
(1) D-Glucose 1-phosphate => ADP-glucose. Reaction R00948. No gene is listed for this step.
(2) ADP-glucose => Amylose. ADP-glucose + Amylose <=> ADP + Amylose (R02421, EC 2.4.1.21). Catalysed by starch synthase: J5U23_02491.
(3) Amylose => Starch. Reaction R02110. No gene is listed for this step.
(4) Starch => Maltodextrin. Starch + n H2O <=> (n+1) Maltodextrin (R11261, EC 3.2.1.68). Catalysed by isoamylase: J5U23_02246.
(5) Maltodextrin <=> 1-alpha-D-[(1->4)-alpha-D-Glucosyl](n-1)-alpha-D-glucopyranoside (R01824, EC 5.4.99.15). Catalysed by (1->4)-alpha-D-glucan 1-alpha-D-glucosylmutase: J5U23_02247.
(6) 1-alpha-D-[(1->4)-alpha-D-Glucosyl](n-1)-alpha-D-glucopyranoside => alpha,alpha-Trehalose. 1-alpha-D-[(1->4)-alpha-D-Glucosyl](n-1)-alpha-D-glucopyranoside + H2O <=> alpha,alpha-Trehalose + Maltodextrin (R11256, EC 3.2.1.141). Catalysed by maltooligosyltrehalose trehalohydrolase: J5U23_02244.

Further reactions:
* D-Glucose 1-phosphate => UDP-glucose. UTP + D-Glucose 1-phosphate <=> Diphosphate + UDP-glucose (R00289, EC 2.7.7.9). Catalysed by UTP--glucose-1-phosphate uridylyltransferase: J5U23_01447, J5U23_01517.
* Starch => D-Glucose 1-phosphate. Starch + Orthophosphate <=> Amylose + D-Glucose 1-phosphate (R02111, EC 2.4.1.1). Catalysed by glycogen phosphorylase: J5U23_01329.
* D-Glucose + ADP-glucose => alpha,alpha-Trehalose. ADP-glucose + D-Glucose <=> alpha,alpha-Trehalose + ADP (R08946, EC 2.4.1.245). Catalysed by trehalose synthase: J5U23_00884.
* alpha,alpha-Trehalose => D-Glucose. alpha,alpha-Trehalose + H2O <=> 2 D-Glucose (R00010, EC 3.2.1.28). Catalysed by alpha,alpha-trehalase: J5U23_00746, J5U23_00758.
* D-Glucose + UDP-glucose => alpha,alpha-Trehalose. UDP-glucose + D-Glucose <=> alpha,alpha-Trehalose + UDP (R11306, EC 2.4.1.245). Catalysed by trehalose synthase: J5U23_00884.
* Starch => D-Glucose. Starch + H2O <=> D-Glucose + Starch (R01790, EC 3.2.1.3). Catalysed by glucoamylase: J5U23_01257.
* Starch <=> Dextrin + Maltose (R02112, EC 3.2.1.1). Catalysed by alpha-amylase: J5U23_02490.
* Maltose => D-Glucose. Maltose + H2O <=> 2 D-Glucose (R00028, EC 3.2.1.20). Catalysed by alpha-glucosidase: J5U23_00425.
* Dextrin => D-Glucose. Dextrin + H2O <=> D-Glucose + Dextrin (R01791, EC 3.2.1.3). Catalysed by glucoamylase: J5U23_01257.
* Maltodextrin => Maltose. Maltodextrin + H2O <=> Maltose (R11262, EC 3.2.1.1). Catalysed by alpha-amylase: J5U23_02490.
* Sucrose => D-Glucose + D-Fructose. Sucrose + H2O <=> D-Fructose + D-Glucose (R00801, EC 3.2.1.20). Catalysed by alpha-glucosidase: J5U23_00425.

This pathway is Starch and sucrose metabolism - Saccharolobus shibatae.
KEGG pathway sshi00500
Class: Metabolism > Carbohydrate metabolism
